A KEGG organism pathway
Organism: Tetragenococcus osmophilus (Prokaryotes > Bacteria > Bacilli > Tetragenococcus)
Genes are placed on KEGG's reference pathway by orthology. The organism may not use every step.

Reactions:
Propanoyl phosphate <=> Propanoyl-CoA. Propanoyl-CoA + Orthophosphate <=> Propanoyl phosphate + CoA (R00921, EC 2.3.1.8). Catalysed by phosphate acetyltransferase: pta (C7K38_00565).
2-Oxobutanoate <=> Propanoyl-CoA. 2-Oxobutanoate + CoA <=> Propanoyl-CoA + Formate (R06987, EC 2.3.1.54). Catalysed by formate C-acetyltransferase: pflB (C7K38_10325).
Enzyme N6-(dihydrolipoyl)lysine => Enzyme N6-(lipoyl)lysine. Enzyme N6-(dihydrolipoyl)lysine + NAD+ <=> Enzyme N6-(lipoyl)lysine + NADH + H+ (R07618, EC 1.8.1.4). Catalysed by dihydrolipoyl dehydrogenase: lpdA (C7K38_10140).
Propanoate <=> Propanoyl phosphate. ATP + Propanoate <=> ADP + Propanoyl phosphate (R01353, EC 2.7.2.1). Catalysed by acetate kinase: C7K38_03410.
Propenoyl-CoA => Propanoyl-CoA. Propanoyl-CoA + NADP+ <=> Propenoyl-CoA + NADPH + H+ (R00919, EC 1.3.1.-). Catalysed by acrylyl-CoA reductase (NADPH): C7K38_00520.
Acetyl-CoA => Malonyl-CoA. ATP + Acetyl-CoA + HCO3- <=> ADP + Orthophosphate + Malonyl-CoA (R00742, EC 6.4.1.2). Catalysed by acetyl-CoA carboxylase, biotin carboxylase subunit: C7K38_08405; acetyl-CoA carboxylase carboxyl transferase subunit alpha: C7K38_08415; acetyl-CoA carboxylase carboxyl transferase subunit beta: C7K38_08410; acetyl-CoA carboxylase biotin carboxyl carrier protein: accB (C7K38_08395).
2-Hydroxybutanoic acid <=> 2-Oxobutanoate. 2-Hydroxybutanoic acid + NAD+ <=> 2-Oxobutanoate + NADH + H+ (R01000, EC 1.1.1.27). Catalysed by L-lactate dehydrogenase: C7K38_04900, C7K38_05145, C7K38_06495.

Name of this pathway: Propanoate metabolism - Tetragenococcus osmophilus
KEGG pathway too00640
Class: Metabolism > Carbohydrate metabolism
